Organism: Desulfobacca acetoxidans DSM 11109. Proteins placed by automatic annotation (unreviewed entries).

Other members. Genes: acpP (Desac_0552, F2NG25)

Pathway: KDO(2)-lipid A biosynthesis (glycolipid biosynthesis) in Desulfobacca acetoxidans DSM 11109.
